5,6,7,8-tetrahydromethanopterin biosynthesis in Haloferax marinisediminis

Class: Cofactor biosynthesis. Proteins placed by automatic annotation (unreviewed entries).

Member: GTP cyclohydrolase IV (EC 3.5.4.39). Genes: mptA (GJR98_06375, A0A6G1Z1R9)
  GTP + H2O = 7,8-dihydroneopterin 2',3'-cyclic phosphate + formate + diphosphate + H(+) [RHEA:25860]
Member: beta-ribofuranosylphenol 5'-phosphate synthase (EC 2.4.2.54). Genes: GJR98_07960 (A0A6G1Z2B2)
  5-phospho-alpha-D-ribose 1-diphosphate + 4-hydroxybenzoate + H(+) = 4-(beta-D-ribofuranosyl)phenol 5'-phosphate + CO2 + diphosphate [RHEA:48556]
